# Breast cancer - Ursus maritimus (polar bear)
KEGG pathway umr05224
Organism: Ursus maritimus (polar bear) (Eukaryotes > Animals > Mammals > Carnivora)
Derived from the reference map by orthology, which does not show that the pathway is active here.
Class: Human Diseases > Cancer: specific types

Breast cancer is the leading cause of cancer death among women worldwide. The vast majority of breast cancers are carcinomas that originate from cells lining the milk-forming ducts of the mammary gland. The molecular subtypes of breast cancer, which are based on the presence or absence of hormone receptors (estrogen and progesterone subtypes) and human epidermal growth factor receptor-2 (HER2), include: hormone receptor positive and HER2 negative (luminal A subtype), hormone receptor positive and HER2 positive (luminal B subtype), hormone receptor negative and HER2 positive (HER2 positive), and hormone receptor negative and HER2 negative (basal-like or triple-negative breast cancers (TNBCs)). Hormone receptor positive breast cancers are largely driven by the estrogen/ER pathway. In HER2 positive breast tumours, HER2 activates the PI3K/AKT and the RAS/RAF/MAPK pathways, and stimulate cell growth, survival and differentiation. In patients suffering from TNBC, the deregulation of various signalling pathways (Notch and Wnt/beta-catenin), EGFR protein have been confirmed. In the case of breast cancer only 8% of all cancers are hereditary, a phenomenon linked to genetic changes in BRCA1 or BRCA2. Somatic mutations in only three genes (TP53, PIK3CA and GATA3) occurred at >10% incidence across all breast cancers.

Interactions and regulation (reference wiring, genes placed by orthology):
* Key: -> activation, -| inhibition, => induced expression, =| repressed expression, --- binding, -+- dissociation, ..> indirect effect, -/- lost interaction, ... state change.
* Estradiol-17beta --- the complex of NCOA1/NCOA3 + FOS/JUN/SP1 + ESR1/ESR2
* ESR1/ESR2 => CCND1; MYC
* Estradiol-17beta --- ESR1/ESR2
* Progesterone --- PGR
* Estradiol-17beta --- the complex of NCOA1/NCOA3 + ESR1/ESR2
* Progesterone --- the complex of PGR + NCOA1/NCOA3
* FGF1 group (FGF1, FGF2, FGF10, FGF9, FGF20, FGF17, FGF6, FGF16, FGF7, FGF5, FGF3, FGF18, FGF8, FGF22, FGF4, FGF19, FGF21, FGF23) -> FGFR1
* FGFR1 -> SHC1 group (SHC1, SHC2, SHC3, SHC4); PIK3CB group (PIK3CB, PIK3CD, PIK3CA, PIK3R2, PIK3R1, PIK3R3)
* SHC1 group -> GRB2
* GRB2 -> SOS1/SOS2
* SOS1/SOS2 -> HRAS group (HRAS, KRAS, NRAS, 103669173 [HRAS])
* HRAS group -> ARAF/BRAF/RAF1
* ARAF/BRAF/RAF1 -> MAP2K1/MAP2K2 (phosphorylation)
* MAP2K1/MAP2K2 -> MAPK1/MAPK3 (phosphorylation)
* PIK3CB group -> Phosphatidylinositol-3,4,5-trisphosphate
* Phosphatidylinositol-3,4,5-trisphosphate -> AKT3/AKT2/AKT1
* AKT3/AKT2/AKT1 -> MTOR (indirect effect)
* MTOR -> RPS6KB2/RPS6KB1
* ERBB2 -> SHC1 group; PIK3CB group
* 103661921 [PTEN] -| Phosphatidylinositol-3,4,5-trisphosphate (dephosphorylation)
* PGR => WNT1/WNT4; TNFSF11
* IGF1 -> IGF1R
* IGF1R -> SHC1 group; PIK3CB group
* EGF -> EGFR
* EGFR -> SHC1 group; PIK3CB group
* TP53 -/- CDKN1A; GADD45B group (GADD45B, GADD45A, 103663314 [GADD45], 121100135 [GADD45]); BAX; BAK1; DDB2; POLK
* the complex of CDK4/CDK6 + CCND1 phosphorylates RB1
* RB1 -+- E2F1/E2F2/E2F3
* JAG1/JAG2 -> NOTCH1 group (NOTCH1, NOTCH2, NOTCH3, NOTCH4)
* NOTCH1 group => ERBB2; HES1/HES5; HEY1/HEY2/HEYL; FLT4
* HES1/HES5 => CCND1; CDKN1A; MYC; NFKB2; ERBB2
* HEY1/HEY2/HEYL => CCND1; CDKN1A; MYC; NFKB2; ERBB2
* KIT -> SHC1 group; PIK3CB group
* DLL3/DLL1/DLL4 -> NOTCH1 group
* WNT2B group (WNT2B, WNT2, WNT3A, WNT3, WNT4, WNT5A, WNT5B, WNT8B, WNT8A, WNT9A, WNT10A, WNT10B, WNT11, WNT16, WNT1, 103674134 [WNT7], 103669629 [WNT7]) -> the complex of LRP6/LRP5 + FZD1 group (FZD1, FZD7, FZD2, FZD3, FZD4, FZD5, FZD8, FZD6, FZD10, FZD9)
* FZD1 group -> DVL1/DVL3/103660462 [DVL]
* DVL1/DVL3/103660462 [DVL] -| GSK3B
* GSK3B -| CTNNB1 (phosphorylation)
* GSK3B --- AXIN1/AXIN2
* AXIN1/AXIN2 --- APC/APC2
* CTNNB1 --- CSNK1A1
* CTNNB1 -> TCF7 group (TCF7, TCF7L1, TCF7L2, LEF1)
* TCF7 group => MYC; CCND1
* FRAT1/FRAT2 --- DVL1/DVL3/103660462 [DVL]

Genes:
* ESR1 (103666963): estrogen receptor [K08550]
* ESR2 (103672317): estrogen receptor beta isoform X1 [K08551]
* NCOA1 (103671686): nuclear receptor coactivator 1 isoform X1 [K09101; EC 2.3.1.48]
* NCOA3 (103669689): nuclear receptor coactivator 3 isoform X1 [K11256; EC 2.3.1.48]
* FOS (103671011): proto-oncogene c-Fos [K04379]
* JUN (103670861): transcription factor AP-1 [K04448]
* SP1 (103675530): transcription factor Sp1 [K04684]
* CCND1 (103671139): G1/S-specific cyclin-D1 [K04503]
* MYC (103661697): myc proto-oncogene protein isoform X1 [K04377]
* PGR (103660777): progesterone receptor isoform X1 [K08556]
* WNT1 (103675620): proto-oncogene Wnt-1 [K03209]
* WNT4 (103666795): protein Wnt-4 isoform X2 [K00408]
* TNFSF11 (103677566): tumor necrosis factor ligand superfamily member 11 [K05473]
* ERBB2 (103661560): receptor tyrosine-protein kinase erbB-2 [K05083; EC 2.7.10.1]
* FGF1 (103663709): fibroblast growth factor 1 isoform X1 [K18496]
* FGF2 (103661850): LOW QUALITY PROTEIN: fibroblast growth factor 2 [K18497]
* FGF10 (103664645): fibroblast growth factor 10 [K04358]
* FGF9 (103664292): fibroblast growth factor 9 [K04358]
* FGF20 (103681372): fibroblast growth factor 20 [K04358]
* FGF17 (103673325): fibroblast growth factor 17 isoform X1 [K04358]
* FGF6 (103675746): fibroblast growth factor 6 [K04358]
* FGF16 (103675826): fibroblast growth factor 16 [K04358]
* FGF7 (103676724): fibroblast growth factor 7 isoform X1 [K04358]
* FGF5 (103665349): fibroblast growth factor 5 [K04358]
* FGF3 (103671137): fibroblast growth factor 3 [K04358]
* FGF18 (103664781): fibroblast growth factor 18 [K04358]
* FGF8 (103658995): fibroblast growth factor 8 isoform X1 [K04358]
* FGF22 (121102598): fibroblast growth factor 22 [K04358]
* FGF4 (121104719): fibroblast growth factor 4 [K04358]
* FGF19 (103671138): fibroblast growth factor 19 [K22603]
* FGF21 (103657101): fibroblast growth factor 21 [K22429]
* FGF23 (103675745): fibroblast growth factor 23 [K22428]
* FGFR1 (103659146): fibroblast growth factor receptor 1 isoform X1 [K04362; EC 2.7.10.1]
* IGF1 (103676495): insulin-like growth factor I isoform X1 [K05459]
* IGF1R (103660044): insulin-like growth factor 1 receptor [K05087; EC 2.7.10.1]
* EGF (103661742): pro-epidermal growth factor isoform X2 [K04357]
* EGFR (103674660): epidermal growth factor receptor [K04361; EC 2.7.10.1]
* KIT (103672804): mast/stem cell growth factor receptor Kit isoform X1 [K05091; EC 2.7.10.1]
* SHC1 (103668383): SHC-transforming protein 1 isoform X2 [K06279]
* SHC2 (103681753): SHC-transforming protein 2 isoform X1 [K17447]
* SHC3 (103663185): SHC-transforming protein 3 isoform X1 [K17448]
* SHC4 (103676722): SHC-transforming protein 4 [K17449]
* GRB2 (103665736): growth factor receptor-bound protein 2 [K04364]
* SOS1 (103671891): son of sevenless homolog 1 isoform X1 [K03099]
* SOS2 (103665409): son of sevenless homolog 2 isoform X1 [K03099]
* 103669173: LOW QUALITY PROTEIN: GTPase HRas-like [K02833]
* HRAS (103671035): GTPase HRas isoform X3 [K02833]
* KRAS (103665244): GTPase KRas isoform X1 [K07827]
* NRAS (103669422): GTPase NRas [K07828]
* ARAF (103664348): serine/threonine-protein kinase A-Raf [K08845; EC 2.7.11.1]
* BRAF (103669103): serine/threonine-protein kinase B-raf isoform X1 [K04365; EC 2.7.11.1]
* RAF1 (103669540): RAF proto-oncogene serine/threonine-protein kinase isoform X1 [K04366; EC 2.7.11.1]
* MAP2K1 (103679064): dual specificity mitogen-activated protein kinase kinase 1 [K04368; EC 2.7.12.2]
* MAP2K2 (103681834): dual specificity mitogen-activated protein kinase kinase 2 [K04369; EC 2.7.12.2]
* MAPK1 (103669286): mitogen-activated protein kinase 1 [K04371; EC 2.7.11.24]
* MAPK3 (103657827): mitogen-activated protein kinase 3 isoform X1 [K04371; EC 2.7.11.24]
* PIK3CB (103678592): phosphatidylinositol 4,5-bisphosphate 3-kinase catalytic subunit beta isoform isoform X1 [K00922; EC 2.7.1.153]
* PIK3CD (103666874): phosphatidylinositol 4,5-bisphosphate 3-kinase catalytic subunit delta isoform [K00922; EC 2.7.1.153]
* PIK3CA (103676125): phosphatidylinositol 4,5-bisphosphate 3-kinase catalytic subunit alpha isoform [K00922; EC 2.7.1.153]
* PIK3R2 (103675162): phosphatidylinositol 3-kinase regulatory subunit beta [K02649]
* PIK3R1 (103663617): phosphatidylinositol 3-kinase regulatory subunit alpha isoform X3 [K02649]
* PIK3R3 (103670766): phosphatidylinositol 3-kinase regulatory subunit gamma [K02649]
* 103661921: phosphatidylinositol 3,4,5-trisphosphate 3-phosphatase and dual-specificity protein phosphatase PTEN [K01110; EC 3.1.3.16, 3.1.3.48, 3.1.3.67]
* AKT3 (103666688): RAC-gamma serine/threonine-protein kinase isoform X1 [K04456; EC 2.7.11.1]
* AKT2 (103661038): RAC-beta serine/threonine-protein kinase isoform X1 [K04456; EC 2.7.11.1]
* AKT1 (103676878): RAC-alpha serine/threonine-protein kinase [K04456; EC 2.7.11.1]
* MTOR (103666660): serine/threonine-protein kinase mTOR [K07203; EC 2.7.11.1]
* RPS6KB2 (103679516): ribosomal protein S6 kinase beta-2 isoform X1 [K04688; EC 2.7.11.1]
* RPS6KB1 (103667329): ribosomal protein S6 kinase beta-1 isoform X1 [K04688; EC 2.7.11.1]
* JAG1 (103674543): protein jagged-1 [K06052]
* JAG2 (103676906): protein jagged-2 [K21635]
* DLL3 (103661087): delta-like protein 3 [K06051]
* DLL1 (103660784): delta-like protein 1 isoform X1 [K06051]
* DLL4 (103673543): delta-like protein 4 [K06051]
* NOTCH1 (103675283): neurogenic locus notch homolog protein 1 [K02599]
* NOTCH2 (103677132): neurogenic locus notch homolog protein 2 [K20994]
* NOTCH3 (103677204): neurogenic locus notch homolog protein 3 [K20995]
* NOTCH4 (103682271): neurogenic locus notch homolog protein 4 [K20996]
* HES1 (103676171): transcription factor HES-1 [K06054]
* HES5 (121099812): transcription factor HES-5 [K06055]
* HEY1 (103661365): hairy/enhancer-of-split related with YRPW motif protein 1 [K09091]
* HEY2 (103663519): hairy/enhancer-of-split related with YRPW motif protein 2 isoform X1 [K09091]
* HEYL (103666348): hairy/enhancer-of-split related with YRPW motif-like protein isoform X1 [K09091]
* FLT4 (103680018): vascular endothelial growth factor receptor 3 [K05097; EC 2.7.10.1]
* CDKN1A (103665536): cyclin-dependent kinase inhibitor 1 isoform X1 [K06625]
* NFKB2 (103659023): nuclear factor NF-kappa-B p100 subunit isoform X1 [K04469]
* WNT2B (103675048): protein Wnt-2b [K00182]
* WNT2 (103676588): protein Wnt-2 [K00182]
* WNT3A (103678870): protein Wnt-3a [K00312]
* WNT3 (103665889): proto-oncogene Wnt-3 [K00312]
* WNT5A (103675062): protein Wnt-5a [K00444]
* WNT5B (103675761): protein Wnt-5b [K00444]
* 103674134: wingless-type MMTV integration site family, member 7 [K00572]
* 103669629: wingless-type MMTV integration site family, member 7 [K00572]
* WNT8B (103658927): protein Wnt-8b [K00714]
* WNT8A (103663793): protein Wnt-8a [K00714]
* WNT9A (103678871): protein Wnt-9a [K01064]
* WNT10A (103662888): protein Wnt-10a [K01357]
* WNT10B (103675619): protein Wnt-10b [K01357]
* WNT11 (103678127): LOW QUALITY PROTEIN: protein Wnt-11 [K01384]
* WNT16 (103676602): protein Wnt-16 [K01558]
* FZD1 (103658791): frizzled-1 [K02432]
* FZD7 (103659948): LOW QUALITY PROTEIN: frizzled-7 [K02432]
* FZD2 (103665868): frizzled-2 [K02235]
* FZD3 (103675953): frizzled-3 [K02329]
* FZD4 (103675375): frizzled-4 [K02354]
* FZD5 (103659958): frizzled-5 [K02375]
* FZD8 (121106331): frizzled-8 [K02375]
* FZD6 (103661527): frizzled-6 [K02376]
* FZD10 (103661238): frizzled-10 [K02842]
* FZD9 (103670220): frizzled-9 [K02842]
* LRP6 (103677754): low-density lipoprotein receptor-related protein 6 isoform X1 [K03068]
* LRP5 (103679626): LOW QUALITY PROTEIN: low-density lipoprotein receptor-related protein 5 [K03068]
* 103660462: segment polarity protein dishevelled [K02353]
* DVL1 (103682075): segment polarity protein dishevelled homolog DVL-1 isoform X1 [K02353]
* DVL3 (103676184): segment polarity protein dishevelled homolog DVL-3 [K02353]
* FRAT1 (121101236): proto-oncogene FRAT1 [K03069]
* FRAT2 (121101237): GSK-3-binding protein FRAT2 [K03096]
* GSK3B (103678785): glycogen synthase kinase-3 beta isoform X2 [K03083; EC 2.7.11.26]
* AXIN1 (103668450): axin-1 isoform X2 [K02157]
* AXIN2 (103665908): axin-2 isoform X1 [K04385]
* APC (103675797): adenomatous polyposis coli protein isoform X1 [K02085]
* APC2 (103681784): adenomatous polyposis coli protein 2 isoform X1 [K02085]
* CTNNB1 (103680384): catenin beta-1 [K02105]
* CSNK1A1 (103664607): casein kinase I isoform X3 [K08957; EC 2.7.11.1]
* TCF7 (103663815): transcription factor 7 isoform X1 [K02620]
* TCF7L1 (103671448): transcription factor 7-like 1 isoform X1 [K04490]
* TCF7L2 (103657263): transcription factor 7-like 2 isoform X1 [K04491]
* LEF1 (103661728): lymphoid enhancer-binding factor 1 isoform X1 [K04492]
* TP53 (103660368): cellular tumor antigen p53 isoform X1 [K04451]
* GADD45B (103681651): growth arrest and DNA damage-inducible protein GADD45 beta [K04402]
* GADD45A (103663135): growth arrest and DNA damage-inducible protein GADD45 alpha isoform X1 [K04402]
* 103663314: growth arrest and DNA-damage-inducible protein [K04402]
* 121100135: growth arrest and DNA-damage-inducible protein [K04402]
* BAX (103657107): apoptosis regulator BAX isoform X1 [K02159]
* BAK1 (103665481): bcl-2 homologous antagonist/killer [K14021]
* DDB2 (103672315): DNA damage-binding protein 2 isoform X1 [K10140]
* POLK (103663562): DNA polymerase kappa [K03511; EC 2.7.7.7]
* CDK4 (103656694): cyclin-dependent kinase 4 [K02089; EC 2.7.11.22]
* CDK6 (103658796): cyclin-dependent kinase 6 [K02091; EC 2.7.11.22]
* RB1 (103677688): retinoblastoma-associated protein [K06618]
* E2F1 (103674455): transcription factor E2F1 [K17454]
* E2F2 (103666789): transcription factor E2F2 isoform X1 [K09389]
* E2F3 (103678383): transcription factor E2F3 isoform X1 [K06620]
* BRCA1 (103672599): breast cancer type 1 susceptibility protein isoform X1 [K10605; EC 2.3.2.27]
* BRCA2 (103664352): breast cancer type 2 susceptibility protein [K08775]

Compounds on the reference map, across all species:
Progesterone; Estradiol-17beta; Phosphatidylinositol-3,4,5-trisphosphate

Related pathways:
* Homologous recombination; MAPK signaling pathway; Cell cycle; p53 signaling pathway; PI3K-Akt signaling pathway; Wnt signaling pathway; Notch signaling pathway; Estrogen signaling pathway
